RNA processing > RNA modification > thiolation > CTU1-URM1 pathway > sulfur carrier protein (URM1)
Fragaria vesca, MapMan bin assignment (PLAZA 5.0)

Identifier: 16.5.5.1.2
Parent bin: RNA processing > RNA modification > thiolation > CTU1-URM1 pathway

Genes assigned to this bin (1):
- FvH4_1g27190
